Organism: Sandarakinorhabdus fusca. Proteins placed by automatic annotation (unreviewed entries).

Sub-pathway: isocitrate from oxaloacetate
Step 1 of 2: citrate synthase (unknown stereospecificity) (EC 2.3.3.16); citrate (Si)-synthase (EC 2.3.3.1). Genes: F3168_03670 (A0A7C9GN14)
  oxaloacetate + acetyl-CoA + H2O = citrate + CoA + H(+) [RHEA:16845]
Step 2 of 2: aconitate hydratase (EC 4.2.1.3); 2-methylisocitrate dehydratase (EC 4.2.1.99). Genes: acnA (F3168_04905, A0A7C9GTS8)
  citrate = D-threo-isocitrate [RHEA:10336]
  (2S,3R)-3-hydroxybutane-1,2,3-tricarboxylate = 2-methyl-cis-aconitate + H2O [RHEA:17941]

Sub-pathway: succinate from succinyl-CoA (ligase route)
Step 1 of 1: succinate--CoA ligase (ADP-forming) (EC 6.2.1.5); succinate--CoA ligase (GDP-forming) (EC 6.2.1.4). Genes: sucD (F3168_01130, A0A7C9KXL6)
  succinate + ATP + CoA = succinyl-CoA + ADP + phosphate [RHEA:17661]
  GTP + succinate + CoA = succinyl-CoA + GDP + phosphate [RHEA:22120]
Step 1 of 1: succinate--CoA ligase (ADP-forming) (EC 6.2.1.5); succinate--CoA ligase (GDP-forming) (EC 6.2.1.4); malate--CoA ligase (EC 6.2.1.9). Genes: sucC (F3168_01125, A0A7C9LEE8)
  succinate + ATP + CoA = succinyl-CoA + ADP + phosphate [RHEA:17661]
  GTP + succinate + CoA = succinyl-CoA + GDP + phosphate [RHEA:22120]
  (S)-malate + ATP + CoA = (S)-malyl-CoA + ADP + phosphate [RHEA:26193]

Sub-pathway: fumarate from succinate (eukaryal route)
Step 1 of 1: succinate dehydrogenase (EC 1.3.5.1). Genes: sdhB (F3168_01705, A0A7C9GSR8), F3168_01685 (A0A7C9GVB4)
  a quinone + succinate = fumarate + a quinol [RHEA:40523]

Sub-pathway: (S)-malate from fumarate
Step 1 of 1: fumarate hydratase (EC 4.2.1.2). Genes: fumC (F3168_10855, A0A7C9GPU0)
  (S)-malate = fumarate + H2O [RHEA:12460]

Not placed at a step:
Other members. Genes: sdhD (F3168_01680, A0A7C9GN04)

Pathway: tricarboxylic acid cycle (carbohydrate metabolism) in Sandarakinorhabdus fusca.
